photosynthesis light reactions

Organism: Tarenaya hassleriana
Source: SpiderflowerCyc enzyme list, placed on PMN pathways by enzyme name (computationally predicted pathway/genome database)

Identifier: PWY-101
Pathway class: Electron Transfer Chains; Photosynthesis
Part of: oxygenic photosynthesis
Expected taxonomic range: Cyanobacteriota; Dictyochophyceae; Glaucocystophyceae; Chlorarachniophyceae; Raphidophyceae; Eustigmatophyceae; Dinophyceae; Chromerida; Bacillariophyta; Cryptophyta; Haptophyceae; Xanthophyceae; Chlorophyta; Euglenozoa; Rhodophyta; Phaeophyceae; Chrysophyceae; Bacteria; Viridiplantae
Evidence in the reference record: experimental

Summary (from the reference record of this pathway):
Photosynthesis is composed of two processes, the light reactions and the dark reactions. The light reactions take place in the two photosystems - photosystem I and photosystem II, where light energy is harvested and is used to power the transfer of electrons from water, via a series of electron donors and acceptors, to the final acceptor NADP+, which is reduced to NADPH. The NADPH generated by the light reactions is used for sugar synthesis in the dark reactions. The light reactions also generate a proton motive force across the thylakoid membrane, and the proton gradient is used to synthesize ATP. There are two general chemical reactions involved in the light reactions: water oxidation in photosystem II, and NADP reduction in photosystem I. Both of the photosystems are large multiprotein complexes contained within the thylakoid membranes of all types of plants, algae and cyanobacteria, and both photosystems capture the light by means of large antennae systems, consisting of chlorophylls and carotenoids. Photosystem II (PSII) utilizes solar energy for splitting water molecules, and transfers the electrons obtained from the water molecule via an electron transfer chain that ends with a plastoquinone. The excitation of the photosystem II reaction center (RC) via light absorption by chlorophylls in the antenna drives the transfer of a very high potential electron from the cluster of four chlorophylls bound to the D1- and D2-proteins (known as P680) to a pheophytin acceptor, resulting in a P680* radical. The radical transfers the electron to a firmly bound a plastoquinone (PQ) called QA, which transfers it to a second, not firmly bound PQ, called QB. When QB is fully reduced and protonated to PLASTOQUINOL-1 (PQH2) form, it diffuses from the QB-binding site into the lipid matrix of the membrane (for more information see photosystem II). The path between the two photosystems is not direct. The QB plastoquinone first transfers the electrons to a third complex, the plastoquinol--plastocyanin reductase (better known as the cytochrome b6f complex monomer), where the electrons are transferred to the protein plastocyanin. Finally plastocyanin travels to photosystem I, and delivers the electrons to one of its components, P700, which is located on the inside of the thylakoids (the lumen). photosystem I (PS I) catalyzes the light driven electron transfer from plastocyanin to a ferredoxin, which is on the stromal side of the membrane. As in photosystem II, photosystem I performs both light capturing and electron transfer. The light capturing is performed by the large antenna system that consists of 90 antenna chlorophylls and 22 carotenoids. The electron transport chain consists of six chlorophylls, two phylloquinones and three [4Fe-4S] iron-sulfur clusters. The electron transfer chain of PS I starts with P700, a heterodimer of a chlorophyll a and a chlorophyll a' (the C13 epimer of chlorophyll a). As in photosystem II, a high energy electron is removed from P700 after excitation by light, and that electron is transferred through the system. The role of the electron delivered from photosystem II by plastocyanin is to re-reduce P700. From P700 the electron is transferred stepwise to A (a chlorophyll a molecule), A0 (another chlorophyll a molecule), A1 (a phylloquinone molecule) and then through three 4Fe4S clusters, named FX, FA and FB. From the terminal 4Fe4S cluster, FB, the electron is transferred to the 2Fe2S cluster of a ferredoxin, which leaves photosystem I and transfers the electron to the ferredoxin-NADP oxidoreductase (EC 1.18.1.2), where NADP+ is finally reduced to NADPH. Under conditions of iron limitation, a flavodoxin may replace the ferredoxin [PMID 15977059]. Cyanobacterial PS I can exist in both trimeric and monomeric forms. The trimeric form has been shown to be the prominent oligomeric state at low light intensity. The monomeric unit of PSI from Synechococcus elongatus consists of 12 protein subunits, to which 127 cofactors are non-covalently bound. Some components of photosystem I and photosystem II in plants are different from those in photosynthetic microbes.

Reaction steps:
1. hν [cytosol] + 2 plastoquinone + 4 H+ [out] + 2 H2O [in] => 2 plastoquinol + 4 H+ [in] + dioxygen [in] (EC 1.10.3.9; PSII-RXN)
   enzyme: photosystem II, encoded by LOC104813693, LOC104813736, LOC104815045, LOC104816082, LOC104817350, LOC104820562, LOC104823842, LOC104800799, LOC104800813, LOC104801522, LOC104801692, LOC104826247, LOC104826257, LOC104807755, LOC104807997, LOC104808897
2. a plastoquinol + 2 oxidized plastocyanin [in] + 2 H+ [out] => a plastoquinone + 4 H+ [in] + 2 reduced plastocyanin [in] (EC 7.1.1.6; PLASTOQUINOL--PLASTOCYANIN-REDUCTASE-RXN)
   enzyme: plastoquinol-plastocyanin reductase, encoded by LOC104801189
3. hν [cytosol] + a reduced plastocyanin [in] + an oxidized ferredoxin [iron-sulfur] cluster [out] => an oxidized plastocyanin [in] + a reduced ferredoxin [iron-sulfur] cluster [out] (EC 1.97.1.12; RXN-15479)
   enzyme: photosystem I, encoded by LOC104812683, LOC104814318, LOC104814370, LOC104814542, LOC104817403, LOC104822703, LOC104800083, LOC104802098, LOC104826438, LOC104804030, LOC104808816, LOC104820062, LOC104810303
4. NADP+ [out] + H+ [out] + 2 reduced ferredoxin [iron-sulfur] cluster [out] <=> 2 oxidized ferredoxin [iron-sulfur] cluster [out] + NADPH [out] (EC 1.18.1.2; 1.18.1.2-RXN)
   enzyme: ferredoxin-NADP+ reductase, encoded by LOC104811414, LOC104812425, LOC104821330, LOC104806255

Genes (34): LOC104813693, LOC104813736, LOC104815045, LOC104816082, LOC104817350, LOC104820562, LOC104823842, LOC104800799, LOC104800813, LOC104801522, LOC104801692, LOC104826247, LOC104826257, LOC104807755, LOC104807997, LOC104808897, LOC104801189, LOC104812683, LOC104814318, LOC104814370, LOC104814542, LOC104817403, LOC104822703, LOC104800083, LOC104802098, LOC104826438, LOC104804030, LOC104808816, LOC104820062, LOC104810303, LOC104811414, LOC104812425, LOC104821330, LOC104806255
